Organism: Grantiella picta. Proteins placed by automatic annotation (unreviewed entries).

Sub-pathway: nicotinamide D-ribonucleotide from 5-phospho-alpha-D-ribose 1-diphosphate and nicotinamide
Step 1 of 1: nicotinamide phosphoribosyltransferase (EC 2.4.2.12). Genes: Nampt (GRAPIC_R02048, A0A7K6EMW0)
  beta-nicotinamide D-ribonucleotide + diphosphate = 5-phospho-alpha-D-ribose 1-diphosphate + nicotinamide + H(+) [RHEA:16149]

Sub-pathway: nicotinate D-ribonucleotide from nicotinate
Step 1 of 1: nicotinate phosphoribosyltransferase (EC 6.3.4.21). Genes: Naprt (GRAPIC_R04401, A0A7K6EEI0)
  5-phospho-alpha-D-ribose 1-diphosphate + nicotinate + ATP + H2O = nicotinate beta-D-ribonucleotide + ADP + phosphate + diphosphate [RHEA:36163]

Sub-pathway: deamido-NAD(+) from nicotinate D-ribonucleotide
Step 1 of 1: nicotinate-nucleotide adenylyltransferase (EC 2.7.7.18); nicotinamide-nucleotide adenylyltransferase (EC 2.7.7.1). Genes: Nmnat1 (GRAPIC_R07671, A0A7K6EV84)
  nicotinate beta-D-ribonucleotide + ATP + H(+) = deamido-NAD(+) + diphosphate [RHEA:22860]
  beta-nicotinamide D-ribonucleotide + ATP + H(+) = diphosphate + NAD(+) [RHEA:21360]

Not placed at a step:
Other members. Genes: Qprt (GRAPIC_R13379, A0A7K6DWE7), Nadsyn1 (GRAPIC_R13700, A0A7K6DYG2)

Pathway: NAD(+) biosynthesis (cofactor biosynthesis) in Grantiella picta.
